One subsystem of Gut microbiome atlas model msp_0875, a genome-scale metabolic model of unclassified Bacteroides (metagenomic species pangenome msp_0875): 14 reactions.
The model file names no subsystems; reactions are grouped by the subsystem or pathway that their identifiers have in BiGG, VMH, KEGG or MetaCyc, so a group may be only a fragment of its pathway.

1. 2-Hydroxybutane-1,2,4-tricarboxylate 2-oxoglutarate-lyase, EC 2.3.3.14, 4.1.3.21
   H2O + Acetyl-CoA + 2-Oxoglutarate -> CoA + H+ + Homocitrate  (cytosol)

2. N6-(L-1,3-Dicarboxypropyl)-L-lysine:NAD+ oxidoreductase, EC 1.5.1.7
   NADH + 2-Oxoglutarate + L-Lysine + H+ -> H2O + NAD + Saccharopine  (cytosol)

3. N6-Acetyl-LL-2,6-diaminoheptanedioate amidohydrolase, EC 3.5.1.47
   H2O + N-acetyl-LL-2,6-diaminopimelate -> Acetate + LL-2,6-Diaminopimelate  (cytosol)

4. N-Succinyl-LL-2,6-diaminoheptanedioate amidohydrolase, EC 3.5.1.18
   H2O + N-Succinyl-L-2,6-diaminopimelate <-> Succinate + LL-2,6-Diaminopimelate  (cytosol)

5. LL-2,6-Diaminoheptanedioate 2-epimerase, EC 5.1.1.7
   LL-2,6-Diaminopimelate <-> meso-2,6-Diaminopimelate  (cytosol)

6. meso-2,6-diaminoheptanedioate:NADP+ oxidoreductase (deaminating), EC 1.4.1.16
   H2O + NADP + meso-2,6-Diaminopimelate <-> NADPH + NH3 + H+ + L-2-Amino-6-oxopimelate  (cytosol)

7. UDP-N-acetylmuramoyl-L-alanyl-D-glutamate:meso-2,6-, EC 6.3.2.13
   ATP + meso-2,6-Diaminopimelate + UDP-N-acetylmuramoyl-L-alanyl-D-glutamate -> ADP + Phosphate + H+ + UDP-N-acetylmuramoyl-L-alanyl-D-gamma-glutamyl-meso-2-6-diaminopimelate  (cytosol)

8. UDP-N-acetylmuramoyl-L-alanyl-D-glutamyl-meso-2,6-, EC 6.3.2.10, 6.3.2.15
   ATP + Ala-Ala + UDP-N-acetylmuramoyl-L-alanyl-D-gamma-glutamyl-meso-2-6-diaminopimelate -> ADP + Phosphate + H+ + UDP-N-acetylmuramoyl-L-alanyl-D-glutamyl-6-carboxy-L-lysyl-D-alanyl- D-alanine  (cytosol)

9. LL-2,6-diaminoheptanedioate:2-oxoglutarate aminotransferase, EC 2.6.1.83
   2-Oxoglutarate + LL-2,6-Diaminopimelate -> H2O + L-Glutamate + H+ + tetrahydrodipicolinate  (cytosol)

10. Acetyl-L,L-diaminopimelate aminotransferase, EC 2.6.1.-
   2-Oxoglutarate + N-acetyl-LL-2,6-diaminopimelate <-> L-Glutamate + L-2-Acetamido-6-oxopimelate  (cytosol)

11. N-Succinyl-L-2,6-diaminoheptanedioate:2-ocoglytarate, EC 2.6.1.17
   2-Oxoglutarate + N-Succinyl-L-2,6-diaminopimelate <-> L-Glutamate + N-Succinyl-L-2-amino-6-oxopimelate  (cytosol)

12. Acetyl-CoA:L-2,3,4,5-tetrahydrodipicolinate N2-acetyltransferase, EC 2.3.1.89
   H2O + Acetyl-CoA + tetrahydrodipicolinate <-> CoA + L-2-Acetamido-6-oxopimelate  (cytosol)

13. 2,3,4,5-Tetrahydrodipicolinate:NAD+ oxidoreductase, EC 1.3.1.26
   NAD + tetrahydrodipicolinate <-> NADH + H+ + Dihydrodipicolinate  (cytosol)

14. 2,3,4,5-Tetrahydrodipicolinate:NADP+ oxidoreductase, EC 1.3.1.26
   NADP + tetrahydrodipicolinate <-> NADPH + H+ + Dihydrodipicolinate  (cytosol)

Subsystem: Lysine biosynthesis